Organism: Chroogloeocystis siderophila 5.2 s.c.1. Proteins placed by automatic annotation (unreviewed entries).

Sub-pathway: 1,4-dihydroxy-2-naphthoate from chorismate
Step 2 of 7: 2-succinyl-5-enolpyruvyl-6-hydroxy-3-cyclohexene-1-carboxylic-acid synthase (EC 2.2.1.9). Genes: menD (NIES1031_06770, A0A1U7HVI0)
  isochorismate + 2-oxoglutarate + H(+) = 5-enolpyruvoyl-6-hydroxy-2-succinyl-cyclohex-3-ene-1-carboxylate + CO2 [RHEA:25593]
Step 4 of 7: o-succinylbenzoate synthase (EC 4.2.1.113). Genes: menC (NIES1031_01605, A0A1U7I096)
  (1R,6R)-6-hydroxy-2-succinyl-cyclohexa-2,4-diene-1-carboxylate = 2-succinylbenzoate + H2O [RHEA:10196]
Step 6 of 7: 1,4-dihydroxy-2-naphthoyl-CoA synthase (EC 4.1.3.36). Genes: menB (NIES1031_06785, A0A1U7HVK3)
  2-succinylbenzoyl-CoA + H(+) = 1,4-dihydroxy-2-naphthoyl-CoA + H2O [RHEA:26562]
Step 7 of 7: 1,4-dihydroxy-2-naphthoyl-CoA hydrolase (EC 3.1.2.28). Genes: NIES1031_01615 (A0A1U7I065)
  1,4-dihydroxy-2-naphthoyl-CoA + H2O = 1,4-dihydroxy-2-naphthoate + CoA + H(+) [RHEA:26309]

Pathway: 1,4-dihydroxy-2-naphthoate biosynthesis (quinol/quinone metabolism) in Chroogloeocystis siderophila 5.2 s.c.1.
